Menaquinone biosynthesis in Megasphaera elsdenii DSM 20460

Class: Quinol/quinone metabolism. Proteins placed by automatic annotation (unreviewed entries).

Sub-pathway: menaquinol from 1,4-dihydroxy-2-naphthoate
Step 2 of 2: demethylmenaquinone methyltransferase (EC 2.1.1.163). Genes: menG (MELS_0649, G0VN43)
  a 2-demethylmenaquinol + S-adenosyl-L-methionine = a menaquinol + S-adenosyl-L-homocysteine + H(+) [RHEA:42640]

Not placed at a step:
Other members. Genes: MELS_0648 (G0VN42)
